# Protein processing in endoplasmic reticulum - Halapricum desulfuricans
KEGG pathway hds04141
Organism: Halapricum desulfuricans (Prokaryotes > Archaea > Methanobacteriota > Halapricum)
The steps and any description are KEGG's general ones. This genome's genes are matched to them by orthology.
Class: Genetic Information Processing > Folding, sorting and degradation

Genes
sss1 (HSR122_1466): Preprotein translocase subunit Sss1 [K07342]
cdc482 (HSR122_1275): ATPase of the AAA+ class, CDC48 family [K13525]
cdc484 (HSR122_2156): ATPase of the AAA+ class, CDC48 family [K13525]
ibpA (HSR122_0081): Molecular chaperone (HSP20 family) [K13993]
ibpA2 (HSR122_1812): Molecular chaperone (HSP20 family) [K13993]
ibpA3 (HSR122_2163): Molecular chaperone (HSP20 family) [K13993]
ibpA5 (HSR122_2876): Molecular chaperone (HSP20 family) [K13993]
sui2 (HSR122_1162): Translation initiation factor 2, alpha subunit (eIF-2alpha) [K03237]
